AGORA2 Burkholderia cenocepacia MC0 3: Bile acid metabolism
Organism: Burkholderia cenocepacia MC0 3
3 reactions and 12 genes.

- Glycodeoxycholic Acid + H2O -> deoxycholic acid + Glycine + H+ in the periplasm. Glycodeoxycholate hydrolysis by bile salt hydrolase (EC 3.5.1.24), periplasmatic, no gene assigned.
- 3alpha,7alpha,12alpha,24-Tetrahydroxy-5beta-cholestanoyl-CoA + NAD+ <-> 3alpha,7alpha,12alpha-trihydroxy-24-oxo-5beta-cholestan-26-oyl-CoA(4-) + H+ + NADH in the cytosol. rxn03289, encoded by WP_012339869.1 or BCENMC03_RS06290 or BCENMC03_RS33565 or WP_012328223.1 or BCENMC03_RS26245 or WP_012329206.1 or WP_012337360.1 or BCENMC03_RS14640 or BCENMC03_RS09710 or WP_012328689.1 or BCENMC03_RS13920 or WP_012329286.1.
- H2O + Taurodeoxycholic acid -> deoxycholic acid + Taurine in the periplasm. Taurodeoxycholate hydrolysis by bile salt hydrolase (EC 3.5.1.24), periplasmatic, no gene assigned.